One subsystem of SRR22360817_bin.21 (ParkinsonLab/Chicken_microbiome), a genome-scale metabolic model of Candidatus Gallimonas intestinavium: 17 reactions and 7 genes.

reaction | equation | compartment | EC | gene rule | PMID
Ethanol:NAD+ oxidoreductase | NAD + Ethanol <=> H+ + NADH + Acetaldehyde | cytosol | 1.1.1.1 | k141_117387_245_1408 or k141_140262_225_1304 | -
Glycerol:NAD+ oxidoreductase | NAD + Glycerol <=> H+ + NADH + D-Glyceraldehyde | cytosol | 1.1.1.21, 1.1.1.139 | k141_111721_4586_5674 or k141_117387_245_1408 or k141_140262_225_1304 or k141_21170_1177_215 or k141_21388_7466_8356 or k141_24651_2257_1502 | -
Retinol:NAD+ oxidoreductase | NAD + Retinol <=> H+ + NADH + Retinal | cytosol | 1.1.1.1 | k141_117387_245_1408 or k141_140262_225_1304 | -
Propane-1,3-diol:NAD+ 1-oxidoreductase | H+ + NADH + Propanal <=> NAD + Optal | cytosol | 1.1.1.202 | k141_117387_245_1408 or k141_140262_228_1295 | -
Phenylethylalcohol:NAD+ oxidoreductase | NAD + 2-phenylethanol <=> H+ + NADH + alpha-Tolualdehyde | cytosol | 1.1.1.1 | k141_117387_245_1408 or k141_140262_225_1304 | -
4-Hydroxyphenylethanol:NAD+ oxidoreductase | NAD + Tyrosol <=> H+ + NADH + 4-Hydroxyphenylacetaldehyde | cytosol | 1.1.1.1 | k141_117387_245_1408 or k141_140262_225_1304 | -
rxn03282 | NAD + 5beta-Cholestane-3alpha,7alpha,26-triol <=> H+ + NADH + 3alpha,7alpha-Dihydroxy-5beta-cholestan-26-al | cytosol | 1.1.1.1 | k141_117387_245_1408 or k141_140262_225_1304 | -
3,4-Dihydroxyphenylethyleneglycol:NAD+ oxidoreductase | NAD + 3,4-Dihydroxyphenylethyleneglycol <=> H+ + NADH + 3,4-Dihydroxymandelaldehyde | cytosol | 1.1.1.1 | k141_117387_245_1408 or k141_140262_225_1304 | -
3-Methylbutanol:NAD(P) oxidoreductase | NAD + Isoamyl alcohol <=> H+ + NADH + 3-Methylbutanal | cytosol | 1.1.1.1 | k141_117387_245_1408 or k141_140262_225_1304 | -
1-hydroxymethylnaphthalene:NAD+ oxidoreductase | NAD + 1-Naphthalenemethanol <=> H+ + NADH + 1-Naphthaldehyde | cytosol | 1.1.1.1 | k141_117387_245_1408 or k141_140262_225_1304 | -
(2-naphthyl)methanol:NAD+ oxidoreductase | NAD + (2-Naphthyl)methanol <=> H+ + NADH + 2-Naphthaldehyde | cytosol | 1.1.1.1 | k141_117387_245_1408 or k141_140262_225_1304 | -
Trichloroethanol:NAD+ oxidoreductase | H+ + NADH + Chloral hydrate => H2O + NAD + Trichloroethanol | cytosol | 1.1.1.1 | k141_117387_245_1408 or k141_140262_225_1304 | -
alcophosphamide:NAD+ oxidoreductase | H+ + NADH + Aldophosphamide <=> NAD + Alcophosphamide | cytosol | 1.1.1.1 | k141_117387_245_1408 or k141_140262_225_1304 | -
2-phenyl-1,3-propanediol monocarbamate:NAD+ oxidoreductase | NAD + 2-Phenyl-1,3-propanediol monocarbamate <=> H+ + NADH + 3-Carbamoyl-2-phenylpropionaldehyde | cytosol | 1.1.1.1 | k141_117387_245_1408 or k141_140262_225_1304 | -
4-hydroxy-5-phenyltetrahydro-1,3-oxazin-2-one:NAD+ oxidoreductase | NAD + 4-Hydroxy-5-phenyltetrahydro-1,3-oxazin-2-one <=> H+ + NADH + 5-Phenyl-1,3-oxazinane-2,4-dione | cytosol | 1.1.1.1 | k141_117387_245_1408 or k141_140262_225_1304 | -
trans-3-Chloro-2-propene-1-ol:NAD+ oxidoreductase | NAD + trans-3-Chloro-2-propene-1-ol <=> H+ + NADH + 3-Chloroallyl aldehyde | cytosol | 1.1.1.1 | k141_117387_245_1408 or k141_140262_225_1304 | -
cis-3-Chloro-2-propene-1-ol:NAD+ oxidoreductase | NAD + cis-3-Chloro-2-propene-1-ol <=> H+ + NADH + cis-3-Chloroallyl aldehyde | cytosol | 1.1.1.1 | k141_117387_245_1408 or k141_140262_225_1304 | -

Genes: k141_117387_245_1408, k141_140262_225_1304, k141_111721_4586_5674, k141_21170_1177_215, k141_21388_7466_8356, k141_24651_2257_1502, k141_140262_228_1295

Subsystem: L-tryptophan degradation V (side chain pathway)